A KEGG organism pathway
Organism: Wielerella bovis (Prokaryotes > Bacteria > Betaproteobacteria > Wielerella)
Projected from a reference pathway through KEGG orthologs, so not all of it need apply to this organism.

Genes:
* MIS45_08300: HlyD family type I secretion periplasmic adaptor subunit [K11003]
* MIS45_09130: HlyD family type I secretion periplasmic adaptor subunit [K11003]
* MIS45_06500: type I secretion system permease/ATPase [K11004]
* MIS45_09085: type I secretion system permease/ATPase [K11004]
* MIS45_08305: TolC family protein [K12340]
* MIS45_09135: TolC family protein [K12340]

Name of this pathway: Pertussis - Wielerella bovis
KEGG pathway wbo05133
Class: Human Diseases > Infectious disease: bacterial

Pertussis, also known as whooping cough, is an acute respiratory infectious disease caused by a bacteria called Bordetella Pertussis. The characteristic symptoms are paroxysmal cough, inspiratory wheezing and post-tussive vomiting. Following the inhalation of respiratory secretions from an infected individual, bacteria enter the upper respiratory tract and adhere to epithelial cells. Several adhesion factors have been implicated: the filamentous hemagglutinin (FHA), fimbriae, and pertactin (Prn). Pertussis toxin (Ptx) and adenylate cyclase toxin (ACT) have been identified so far as major protein toxins of B. pertussis. PTX is a hexameric AB5-type exotoxin. Catalytic A subunit catalyzes the ADP-ribosylation of the Gi subunits of the heterotrimeric G protein, then inhibits multiple downstream pathways. ACT is able to penetrate the cytoplasmic membrane of host cells and becomes activated through the cleavage and the binding of calmodulin (CaM). Activated ACT converts ATP to cyclic AMP and subverts cellular signaling pathways.
